5-methoxycarbonylmethyl-2-thiouridine-tRNA biosynthesis in Plasmodium coatneyi

Class: tRNA modification. Proteins placed by automatic annotation (unreviewed entries).

Other members. Genes: PCOAH_00027200 (A0A1B1E085), PCOAH_00035510 (A0A1B1E345)
